Polypeptide chain elongation in Porphyromonas endodontalis ATCC 35406

Class: Protein biosynthesis. Proteins placed by automatic annotation (unreviewed entries).

Other members. Genes: efp (POREN0001_1365, C3J8C0)
